# Nicotinate and nicotinamide metabolism - Staphylococcus pettenkoferi
KEGG pathway spet00760
Organism: Staphylococcus pettenkoferi (Prokaryotes > Bacteria > Bacilli > Staphylococcus)
Projected from a reference pathway through KEGG orthologs, so not all of it need apply to this organism.
Class: Metabolism > Metabolism of cofactors and vitamins

Reactions
  Nicotinate D-ribonucleotide <=> Deamino-NAD+. ATP + Nicotinate D-ribonucleotide <=> Diphosphate + Deamino-NAD+ (R03005, EC 2.7.7.18). Catalysed by nicotinate-nucleotide adenylyltransferase: CEP67_02435.
  Deamino-NAD+ => NAD+. ATP + Deamino-NAD+ + Ammonia <=> AMP + Diphosphate + NAD+ (R00189, EC 6.3.1.5). Catalysed by NAD+ synthase: CEP67_03995.
  Nicotinate D-ribonucleotide <=> Nicotinate. Nicotinate D-ribonucleotide + Diphosphate + ADP + Orthophosphate <=> Nicotinate + 5-Phospho-alpha-D-ribose 1-diphosphate + ATP + H2O + H+ (R01724, EC 6.3.4.21). Catalysed by nicotinate phosphoribosyltransferase: CEP67_04000.
  Nicotinate D-ribonucleoside <=> Nicotinate. Nicotinate D-ribonucleoside + Orthophosphate <=> Nicotinate + alpha-D-Ribose 1-phosphate + H+ (R02295, EC 2.4.2.1). Catalysed by purine-nucleoside phosphorylase: deoD (CEP67_04710).
  Nicotinamide D-ribonucleotide <=> NAD+. ATP + Nicotinamide D-ribonucleotide <=> Diphosphate + NAD+ (R00137, EC 2.7.7.18). Catalysed by nicotinate-nucleotide adenylyltransferase: CEP67_02435.
  NAD+ => NADP+. ATP + NAD+ <=> ADP + NADP+ (R00104, EC 2.7.1.23). Catalysed by NAD+ kinase: CEP67_11830.
  NAD+ => Nicotinamide. NAD+ + Histone N6-acetyl-L-lysine + H2O <=> Nicotinamide + Histone-L-lysine + O-Acetyl-ADP-ribose + H+ (R10633, EC 2.3.1.286). Catalysed by NAD-dependent protein deacetylase/lipoamidase: CEP67_04990.
  NAD+ => Nicotinamide. NAD+ + Protein N6-acetyl-L-lysine + H2O <=> Nicotinamide + Protein lysine + O-Acetyl-ADP-ribose + H+ (R10634, EC 2.3.1.286). Catalysed by NAD-dependent protein deacetylase/lipoamidase: CEP67_04990.
  Nicotinamide-beta-riboside <=> Nicotinamide. Nicotinamide-beta-riboside + Orthophosphate <=> Nicotinamide + alpha-D-Ribose 1-phosphate (R02294, EC 2.4.2.1). Catalysed by purine-nucleoside phosphorylase: deoD.
